octanoyl-[acyl-carrier protein] biosynthesis (mitochondria, yeast)

Organism: Oryza sativa japonica
Source: OryzaCyc PMN 17 (computationally predicted pathway/genome database)

Identifier: PWY-7388
Pathway class: Fatty Acid Biosynthesis
Linked pathways: a 3-oxooctanoyl-[acp] -> after 1 cycle of fatty acid synthesis type II; acetyl-CoA -> superpathway of acetyl-CoA biosynthesis
References: PMID 9218413, 19028688, 11509667, 16246072, 18779316, 15387819

Summary:
Supporting evidence for this pathway in Oryza sativa Japonica Group: This pathway is on the list of Accept-If-Predicted Pathways (AIPP) generated for the COMET project, which includes pathways that are present widely throughout the plant kingdom. The AIPP list contains pathways that are automatically accepted if they are predicted for any plant species database. However, AIPP pathways are not automatically imported into databases if they are not predicted by the Pathologic program. Summary from MetaCyc: Fatty acid biosynthesis in eukaryotic organisms is carried out in independent, dual cellular locations, the cytosol with fatty acid synthase (FAS) complexes (FAS I type) synthesizing fatty acids [PMID 6137188, 16950653] (for example palmitate biosynthesis (cytoplasm)) and the mitochondria where monofunctional enzymes encoded in the yeast nucleus catalyze the various steps of fatty acid biosynthesis (FAS II type) [PMID 19028688, 9187370]. The latter resembles the bacterial FAS II system (see lipoate biosynthesis and incorporation I, lipoate biosynthesis and incorporation II) but except for octanoate, the precursor for (R)-lipoate [PMID 9218413], the functions of other final products made by the pathway remain unclear and require further research [PMID 19028688]. It has been speculated that the main purpose of mitochondrial fatty acid biosynthesis lies in the maintenance of mitochondria [PMID 11509667] and respiration [PMID 16246072] which is closely connected to (R)-lipoate biosynthesis and incorporation [PMID 9037098, 9218413, 18779316] but may also contribute fatty acids as constituent of mitochondrial phospholipid membranes. In addition, novel links have been proposed to exist between mitochondrial fatty acid synthesis and RNA processing where products from the mitochondrial FAS II pathway are required for RNase P activity in yeast which in turn is controlled by positive feedback mechanisms [PMID 18779316, 19686777]. The mitochondrial fatty acid biosynthesis involves an initiation sequence (see fatty acid biosynthesis initiation (mitochondria)) and an elongation sequence that involves four enzymes and produces an acyl-[acyl carrier protein] (acyl-[acp]). In each cycle the acyl-[acp] product is condensed with malonyl-[acp] formed in the initiation pathway, resulting in its elongation by two carbons. The cycle is repeated three times until octanoyl-[acp] is formed [PMID 18779316]. The last enzyme of the initiation pathway (YER061C), which produces acetoacetyl-[acp], participates in both initiation and elongation, as the reaction it catalyzes is also the first of the 4 elongation steps - the condensation of a substrate with malonyl-[acp]. The subsequent reduction to Beta-3-hydroxybutyryl-ACPs by the 3-oxoacyl-[acyl-carrier-protein] reductase (YKL055C) [PMID 9388293, 14562095] is followed by the dehydration reaction that produces Crotonyl-ACPs [PMID 15387819]. The enzyme catalyzing the dehydration (G3O-31118) differs from the prior enzymes in the pathway by a lack of homology to the corresponding prokaryotic enzyme. The enoyl-[acyl-carrier-protein] reductase (G3O-29006) catalyzes the formation of the end product of the first cycle, butanoyl-[acp]. This enzyme also shows no obvious homology to its bacterial counterpart [PMID 11509667, 12614607]. The cycle repeats itself until octanoyl-[acp] is produced. This product serves as the precursor for (R)-lipoate biosynthesis (see lipoate biosynthesis and incorporation IV (yeast).

Reactions in order:
1. ACETYL-ACP + MALONYL-ACP + H+ => ACP + Acetoacetyl-ACPs + CO2 (EC 2.3.1.41, 2.3.1.179; 3-OXOACYL-ACP-SYNTH-BASE-RXN)
   no enzyme is linked to this step in the database
2. Acetoacetyl-ACPs + NADPH + H+ => Beta-3-hydroxybutyryl-ACPs + NADP+ (EC 1.1.1.100; RXN-9514)
   no enzyme is linked to this step in the database
3. Beta-3-hydroxybutyryl-ACPs => H2O + Crotonyl-ACPs (EC 4.2.1.59; 4.2.1.58-RXN)
   no enzyme is linked to this step in the database
4. Crotonyl-ACPs + NADPH + H+ => Butanoyl-ACPs + NADP+ (EC 1.3.1.104, 1.3.1.10, 1.3.1.39; RXN-9515)
   no enzyme is linked to this step in the database
5. Butanoyl-ACPs + MALONYL-ACP + H+ => a 3-oxohexanoyl-[acp] + CO2 + ACP (EC 2.3.1.179, 2.3.1.41; RXN-9516)
   no enzyme is linked to this step in the database
6. a 3-oxohexanoyl-[acp] + NADPH + H+ => R-3-hydroxyhexanoyl-ACPs + NADP+ (EC 1.1.1.100; RXN-9518)
   no enzyme is linked to this step in the database
7. R-3-hydroxyhexanoyl-ACPs => Hex-2-enoyl-ACPs + H2O (EC 4.2.1.59; RXN-9520)
   no enzyme is linked to this step in the database
8. Hex-2-enoyl-ACPs + NADPH + H+ => Hexanoyl-ACPs + NADP+ (EC 1.3.1.104, 1.3.1.10, 1.3.1.39; RXN-9521)
   no enzyme is linked to this step in the database
9. Hexanoyl-ACPs + MALONYL-ACP + H+ => a 3-oxooctanoyl-[acp] + CO2 + ACP (EC 2.3.1.179, 2.3.1.41; RXN-9523)
   no enzyme is linked to this step in the database
10. a 3-oxooctanoyl-[acp] + NADPH + H+ => a (3R)-3-hydroxyoctanoyl-[acp] + NADP+ (EC 1.1.1.100; RXN-9524)
   no enzyme is linked to this step in the database
11. a (3R)-3-hydroxyoctanoyl-[acp] => a (2E)-oct-2-enoyl-[acp] + H2O (EC 4.2.1.59; 4.2.1.59-RXN)
   no enzyme is linked to this step in the database
12. a (2E)-oct-2-enoyl-[acp] + NADPH + H+ => Octanoyl-ACPs + NADP+ (EC 1.3.1.104, 1.3.1.10, 1.3.1.39; RXN-9526)
   no enzyme is linked to this step in the database
